Biotin metabolism in unclassified Clostridiales 4 (metagenomic species pangenome msp_0796)
Subsystem of Gut microbiome atlas model msp_0796, a genome-scale metabolic model of unclassified Clostridiales 4 (metagenomic species pangenome msp_0796). It holds 3 reactions.
The model file names no subsystems; reactions are grouped by the subsystem or pathway that their identifiers have in BiGG, VMH, KEGG or MetaCyc, so a group may be only a fragment of its pathway.

1. Biotin:CoA ligase (AMP-forming) (rxn00792), EC 6.2.1.11, 6.3.4.9, 6.3.4.10, 6.3.4.11, 6.3.4.15
   PPi + Biotinyl-5-AMP => ATP + H+ + BIOT  (cytosol)

2. 7,8-Diaminononanoate:carbon-dioxide cyclo-ligase (rxn02277), EC 6.3.3.3
   ATP + CO2 + 7-8-Diaminononanoate => ADP + Phosphate + 3 H+ + Dethiobiotin  (cytosol)

3. Biotinyl-5'-AMP:apo-[carboxylase] ligase (AMP-forming) (rxn06864), EC 6.3.4.9, 6.3.4.10, 6.3.4.11, 6.3.4.15
   Biotinyl-5-AMP + Apo-[carboxylase] => AMP + Holo-[carboxylase]  (cytosol)